RNA degradation - Psychromonas sp. CNPT3
KEGG pathway psy03018
Organism: Psychromonas sp. CNPT3 (Prokaryotes > Bacteria > other Gammaproteobacteria > Psychromonas)
Projected from a reference pathway through KEGG orthologs, so not all of it need apply to this organism.
Class: Genetic Information Processing > Folding, sorting and degradation

Genes
  PCNPT3_11230: nucleotide phosphate derivative pyrophosphohydrolase [K08311; EC 3.6.1.-]
  PCNPT3_05245: Rne/Rng family ribonuclease protein [K08300; EC 3.1.26.12]
  PCNPT3_01710: ATP-dependent RNA helicase RhlB [K03732; EC 5.6.2.7]
  eno (PCNPT3_10100): enolase [K01689; EC 4.2.1.11]
  PCNPT3_09080: polynucleotide phosphorylase/polyadenylase [K00962; EC 2.7.7.8]
  PCNPT3_02145: ATP-dependent RNA helicase [K11927; EC 5.6.2.7]
  PCNPT3_03685: DEAD/DEAH box helicase [K11927; EC 5.6.2.7]
  PCNPT3_08490: ATP-dependent RNA helicase [K11927; EC 5.6.2.7]
  PCNPT3_06380: ATP-dependent RNA helicase [K11927; EC 5.6.2.7]
  PCNPT3_11845: ribonuclease R [K12573; EC 3.1.13.1]
  PCNPT3_11435: ATP-dependent RNA helicase [K05592; EC 5.6.2.7]
  PCNPT3_12495: ATP-dependent DNA helicase RecQ [K03654; EC 5.6.2.4]
  PCNPT3_11815: 23S rRNA Gm2251-methyltransferase [K03654; EC 5.6.2.4]
  rho (PCNPT3_01730): transcription termination factor Rho [K03628]
  PCNPT3_04210: 6-phosphofructokinase [K00850; EC 2.7.1.11]
  PCNPT3_08860: chaperone protein DnaK [K04043]
  PCNPT3_09965: chaperonin Cpn60, GroEL, large subunit of GroESL [K04077; EC 5.6.1.7]
  PCNPT3_02205: RNA chaperone Hfq [K03666]
  PCNPT3_10810: poly(A) polymerase [K00970; EC 2.7.7.19]
